Folate transport and metabolism - Campylobacter vicugnae
KEGG pathway camz04981
Organism: Campylobacter vicugnae (Prokaryotes > Bacteria > Campylobacterota > Campylobacter)
Derived from the reference map by orthology, which does not show that the pathway is active here.
Class: Organismal Systems > Digestive system

## Genes
CVIC12175_0952: 5,10-methenyltetrahydrofolate synthetase [K01934; EC 6.3.3.2]
glyA (CVIC12175_0696): serine hydroxymethyltransferase [K00600; EC 2.1.2.1]
